(R)-pantothenate biosynthesis in Geodermatophilus telluris

Class: Cofactor biosynthesis. Proteins placed by automatic annotation (unreviewed entries).

Sub-pathway: (R)-pantoate from 3-methyl-2-oxobutanoate
Step 1 of 2: 3-methyl-2-oxobutanoate hydroxymethyltransferase (EC 2.1.2.11). Genes: panB (SAMN05660690_3589, A0A1G6SHX2)
  (6R)-5,10-methylene-5,6,7,8-tetrahydrofolate + 3-methyl-2-oxobutanoate + H2O = 2-dehydropantoate + (6S)-5,6,7,8-tetrahydrofolate [RHEA:11824]
Step 2 of 2: 2-dehydropantoate 2-reductase (EC 1.1.1.169). Genes: SAMN05660690_2636 (A0A1G6PN16)
  (R)-pantoate + NADP(+) = 2-dehydropantoate + NADPH + H(+) [RHEA:16233]

Sub-pathway: beta-alanine from L-aspartate
Step 1 of 1: aspartate 1-decarboxylase (EC 4.1.1.11). Genes: panD (SAMN05660690_1466, A0A1G6LMT5)
  L-aspartate + H(+) = beta-alanine + CO2 [RHEA:19497]

Sub-pathway: (R)-pantothenate from (R)-pantoate and beta-alanine
Step 1 of 1: pantoate--beta-alanine ligase (AMP-forming) (EC 6.3.2.1). Genes: panC (SAMN05660690_1465, A0A1G6LMH4)
  (R)-pantoate + beta-alanine + ATP = (R)-pantothenate + AMP + diphosphate + H(+) [RHEA:10912]
